Fe-Mo cofactor biosynthesis in Paenibacillus stellifer

Class: Cofactor biosynthesis. Proteins placed by automatic annotation (unreviewed entries).

Other members. Genes: PSTEL_11425 (A0A089LRR8), PSTEL_20980 (A0A089LUK5), PSTEL_21005 (A0A089LUK8), PSTEL_20985 (A0A089LWC2), PSTEL_11435 (A0A089N4D4)
